EMBL GEMs Oceanobacillus sojae SK 2: Membrane bioenergetics
Organism: Oceanobacillus sojae SK 2
3 reactions and 4 genes.
The model file names no subsystems; reactions are grouped by the subsystem or pathway that their identifiers have in BiGG, VMH, KEGG or MetaCyc, so a group may be only a fragment of its pathway.

1. FMN reductase  NADPH dependent
   FMN + H+ + NADPH => NADP+ + Flavin mononucleotide reduced  (cytosol)
   Genes: WP_077601009.1

2. Menauinol oxidase  72 protons
   4 H+ [cytosol] + 0.5 O2 [cytosol] + Menaquinol 7 [cytosol] => H2O [cytosol] + 4 H+ [extracellular space] + Menaquinone 7 [cytosol]

3. NADH dehydrogenase  Menaquinone 7  no proton
   H+ + NADH + Menaquinone 7 => NAD+ + Menaquinol 7  (cytosol)
   Genes: WP_077602401.1 or WP_077603256.1 or WP_077604004.1

Genes: WP_077601009.1, WP_077602401.1, WP_077603256.1, WP_077604004.1